MapMan bin: Protein biosynthesis > ribosome biogenesis > large ribosomal subunit (LSU) > LSU proteome > component RPL4
Species: Ananas comosus
Database: MapMan bin assignment (PLAZA 5.0)
Identifier: 17.1.2.1.2
Parent bin: Protein biosynthesis > ribosome biogenesis > large ribosomal subunit (LSU) > LSU proteome

Genes assigned to this bin (1):
- Aco008829
